Carbohydrate-active enzymes of one genome, by CAZy family (locus or protein name [GenBank protein]).
Glycoside Hydrolases (GH) in 18 proteins; GlycosylTransferases (GT) in 32 proteins; Carbohydrate Esterases (CE) in 3 proteins; Carbohydrate-Binding Modules (CBM) in 2 proteins

GH3 (1): NEE11_06365 (NagZ) [USI14574.1]
GH23 (3): NEE11_15735 [USI15440.1]; NEE11_12850 [USI13868.1]; NEE11_09015 [USI15053.1]
GH26 (1): NEE11_02435 [USI13386.1]
GH102 (1): NEE11_11990 [USI13710.1]
GH103 (4): NEE11_10795 [USI15368.1]; NEE11_09040 [USI15057.1]; NEE11_00345 [USI13012.1]; NEE11_12680 [USI13838.1]
GH108 (2): NEE11_06255 [USI14552.1]; NEE11_06880 [USI14661.1]
GH140 (1): NEE11_01920 [USI13296.1]
GHnc (3): NEE11_05260 [USI12899.1]; NEE11_00340 [USI13011.1]; NEE11_07925 [USI14854.1]
GT2 (7): NEE11_02415 (fragment) [USI13383.1]; NEE11_00505 [USI13041.1]; NEE11_01900 [USI13293.1]; NEE11_00640 [USI13066.1]; NEE11_14105 [USI14089.1]; NEE11_06635 [USI14624.1]; NEE11_01885 [USI13290.1]
GT4 (8): NEE11_01855 [USI13284.1]; NEE11_01850 [USI13283.1]; NEE11_06870 [USI14659.1]; NEE11_15235 [USI15432.1]; NEE11_09305 [USI15107.1]; NEE11_05905 (fragment) [USI14487.1]; NEE11_15190 [USI15431.1]; NEE11_01860 [USI13285.1]
GT19 (1): NEE11_07675 (LpxB) [USI14805.1]
GT25 (2): NEE11_14225 [USI14110.1]; NEE11_09765 [USI15192.1]
GT25+GT121 (1): NEE11_15605 [USI15437.1]
GT26 (1): NEE11_00495 [USI13039.1]
GT28 (1): NEE11_08960 (MurG) [USI15043.1]
GT30 (1): NEE11_00995 (WaaA) [USI13128.1]
GT32 (1): NEE11_07505 [USI14773.1]
GT51 (4): NEE11_15445 [USI14318.1]; NEE11_13090 [USI13908.1]; NEE11_10570 (MtgA) [USI15329.1]; NEE11_06550 [USI14608.1]
GT84+GH189+GH94 (1): NEE11_13060 (CgS) [USI13902.1]
GT119 (1): NEE11_08965 (FtsW) [USI15044.1]
GTnc (2): NEE11_06865 [USI14658.1]; NEE11_14540 [USI14165.1]
CE4 (1): NEE11_14345 (PuuE) [USI14130.1]
CE9 (1): NEE11_04130 (NagA) [USI12705.1]
CE11 (1): NEE11_08925 (LpxC) [USI15036.1]
CBM50 (2): NEE11_14770 [USI14205.1]; NEE11_06415 [USI14584.1]

Name of this entry: Brucella melitensis 6144.